Organism: Suipraeoptans intestinalis. Proteins placed by automatic annotation (unreviewed entries).

Sub-pathway: N(1)-(5-phospho-D-ribosyl)glycinamide from 5-phospho-alpha-D-ribose 1-diphosphate
Step 1 of 2: amidophosphoribosyltransferase (EC 2.4.2.14). Genes: purF (FYJ34_08045, A0A6N7USU8), FYJ34_04130 (A0A6N7UYQ8)
  5-phospho-beta-D-ribosylamine + L-glutamate + diphosphate = 5-phospho-alpha-D-ribose 1-diphosphate + L-glutamine + H2O [RHEA:14905]
Step 2 of 2: phosphoribosylamine--glycine ligase (EC 6.3.4.13). Genes: purD (FYJ34_08645, A0A6N7USW5)
  5-phospho-beta-D-ribosylamine + glycine + ATP = N(1)-(5-phospho-beta-D-ribosyl)glycinamide + ADP + phosphate + H(+) [RHEA:17453]

Sub-pathway: N(2)-formyl-N(1)-(5-phospho-D-ribosyl)glycinamide from N(1)-(5-phospho-D-ribosyl)glycinamide (10-formyl THF route)
Step 1 of 1: phosphoribosylglycinamide formyltransferase 1 (EC 2.1.2.2). Genes: purN (FYJ34_08640, A0A6N7V561)
  N(1)-(5-phospho-beta-D-ribosyl)glycinamide + (6R)-10-formyltetrahydrofolate = N(2)-formyl-N(1)-(5-phospho-beta-D-ribosyl)glycinamide + (6S)-5,6,7,8-tetrahydrofolate + H(+) [RHEA:15053]

Sub-pathway: 5-amino-1-(5-phospho-D-ribosyl)imidazole from N(2)-formyl-N(1)-(5-phospho-D-ribosyl)glycinamide
Step 2 of 2: phosphoribosylformylglycinamidine cyclo-ligase (EC 6.3.3.1). Genes: purM (FYJ34_08635, A0A6N7USZ3)
  2-formamido-N(1)-(5-O-phospho-beta-D-ribosyl)acetamidine + ATP = 5-amino-1-(5-phospho-beta-D-ribosyl)imidazole + ADP + phosphate + H(+) [RHEA:23032]

Sub-pathway: 5-amino-1-(5-phospho-D-ribosyl)imidazole-4-carboxylate from 5-amino-1-(5-phospho-D-ribosyl)imidazole (N5-CAIR route)
Step 2 of 2: 5-(carboxyamino)imidazole ribonucleotide mutase (EC 5.4.99.18). Genes: purE (FYJ34_08630, A0A6N7V2F5)
  5-carboxyamino-1-(5-phospho-D-ribosyl)imidazole + H(+) = 5-amino-1-(5-phospho-D-ribosyl)imidazole-4-carboxylate [RHEA:13193]

Sub-pathway: 5-amino-1-(5-phospho-D-ribosyl)imidazole-4-carboxamide from 5-amino-1-(5-phospho-D-ribosyl)imidazole-4-carboxylate
Step 1 of 2: phosphoribosylaminoimidazolesuccinocarboxamide synthase (EC 6.3.2.6). Genes: purC (FYJ34_10945, A0A6N7V3R9)
  5-amino-1-(5-phospho-D-ribosyl)imidazole-4-carboxylate + L-aspartate + ATP = (2S)-2-[5-amino-1-(5-phospho-beta-D-ribosyl)imidazole-4-carboxamido]succinate + ADP + phosphate + 2 H(+) [RHEA:22628]
Step 2 of 2: adenylosuccinate lyase (EC 4.3.2.2). Genes: FYJ34_10950 (A0A6N7UTG3)
  N(6)-(1,2-dicarboxyethyl)-AMP = fumarate + AMP [RHEA:16853]
  (2S)-2-[5-amino-1-(5-phospho-beta-D-ribosyl)imidazole-4-carboxamido]succinate = 5-amino-1-(5-phospho-beta-D-ribosyl)imidazole-4-carboxamide + fumarate [RHEA:23920]

Pathway: IMP biosynthesis via de novo pathway (purine metabolism) in Suipraeoptans intestinalis.
